Organism: Croceibacter atlanticus HTCC2559, genome GCF_000196315.1 (Bacteroidota); 6 of 16 orthologous groups of one pathway present.

- RpoA, DNA-directed RNA polymerase, alpha subunit/40 kD subunit (COG0202): CA2559_RS05870 (WP_041240931.1, 330 aa)
- RpoB, DNA-directed RNA polymerase, beta subunit/140 kD subunit (COG0085): CA2559_RS00025 (WP_013185776.1, 1270 aa)
- RpoC, DNA-directed RNA polymerase, beta' subunit/160 kD subunit (COG0086): CA2559_RS00020 (WP_013185775.1, 1435 aa)
- RpoD, DNA-directed RNA polymerase, sigma subunit (sigma70/sigma32) (COG0568): CA2559_RS11185 (WP_013188004.1, 288 aa), CA2559_RS12300 (WP_013188233.1, 287 aa)
- RpoE, DNA-directed RNA polymerase specialized sigma subunit, sigma24 family (COG1595): CA2559_RS03500 (WP_013186463.1, 179 aa), CA2559_RS06620 (WP_013187080.1, 187 aa), CA2559_RS07610 (WP_013187282.1, 183 aa), CA2559_RS07780 (WP_013187318.1, 191 aa), CA2559_RS08205 (WP_013187403.1, 164 aa), CA2559_RS09035 (WP_049787204.1, 164 aa), CA2559_RS09145 (WP_013187594.1, 195 aa), CA2559_RS09585 (WP_013187683.1, 171 aa), CA2559_RS10175 (WP_013187800.1, 181 aa), CA2559_RS11060 (WP_013187978.1, 185 aa), CA2559_RS12045 (WP_013188181.1, 176 aa)
- RpoN, DNA-directed RNA polymerase specialized sigma subunit, sigma54 homolog (COG1508): CA2559_RS02755 (WP_013186315.1, 484 aa)
Not found in this genome: RpoE (COG3343), RpoEps (COG5503), RpoF (COG1460), RpoZ (COG1758), FliA (COG1191), RPB5 (COG2012), RPB7 (COG1095), RPB9 (COG1594), RPB11 (COG1761), RPC10 (COG1996)

Pathway or system: RNA polymerase.
